Phosphatidylinositol signaling pathway in Bombycilla garrulus

Class: Signal transduction. Proteins placed by automatic annotation (unreviewed entries).

Member. Genes: Inpp4b (BOMGAR_R13069, A0A7L1M9J3)
  1D-myo-inositol 3,4-bisphosphate + H2O = 1D-myo-inositol 3-phosphate + phosphate [RHEA:43388]
Member. Genes: Inpp4a (BOMGAR_R09536, A0A7L1M992)
  1D-myo-inositol 3,4-bisphosphate + H2O = 1D-myo-inositol 3-phosphate + phosphate [RHEA:43388]
  1D-myo-inositol 1,3,4-trisphosphate + H2O = 1D-myo-inositol 1,3-bisphosphate + phosphate [RHEA:43392]
